Organism: Trifolium pratense
Source: RedcloverCyc enzyme list, placed on PMN pathways by enzyme name (computationally predicted pathway/genome database)

Reactions in order:
1. UDP-β-L-rhamnose + pelargonidin-3-O-β-D-glucoside => pelargonidin-3-O-rutinoside + UDP + H+ (EC 2.4.1.-)
   no enzyme is linked to this step in the database
2. UDP-α-D-glucose + pelargonidin-3-O-rutinoside => pelargonidin-3-O-rutinoside-5-O-β-D-glucoside + UDP + H+ (EC 2.4.1.116)
   no enzyme is linked to this step in the database
3. pelargonidin-3-O-β-D-glucoside + UDP-α-D-glucose => pelargonidin-3,5-di-O-β-D-glucoside + UDP (EC 2.4.1)
   no enzyme is linked to this step in the database
4. pelargonidin-3-O-β-D-glucoside + malonyl-CoA => pelargonidin-3-O-(6-O-malonyl-β-D-glucoside) + coenzyme A (EC 2.3.1.171)
   enzyme: pelargonidin 3-O-glucoside 6\"-O-malonyltransferase, encoded by TP57577_TGAC_V2_GENE31210, TP57577_TGAC_V2_GENE34950
5. pelargonidin-3-O-β-D-glucoside + (E)-caffeoyl-CoA => pelargonidin 3-O-β-D-caffeoylglucoside + pelargonidin 3-O-β-D-caffeoylglucoside + coenzyme A (EC 2.3.1)
   enzyme: pelargonidin 3-O-glucoside 6''-O-caffeoyltransferase, encoded by TP57577_TGAC_V2_GENE24176, TP57577_TGAC_V2_GENE23417, TP57577_TGAC_V2_GENE19070
6. (E)-4-coumaroyl-CoA + pelargonidin-3-O-β-D-glucoside => pelargonidin 3-O-β-D-p-coumaroylglucoside + coenzyme A (EC 2.3.1.-)
   enzyme: pelargonidin 3-O-glucoside 6''-O-p-coumaroyltransferase, encoded by TP57577_TGAC_V2_GENE24176, TP57577_TGAC_V2_GENE23417, TP57577_TGAC_V2_GENE19070
   enzyme: anthocyanidin 3-O-glucoside 6''-O-acyltransferase, encoded by TP57577_TGAC_V2_GENE19721, TP57577_TGAC_V2_GENE35089, TP57577_TGAC_V2_GENE35831, TP57577_TGAC_V2_GENE22497

Genes (9): TP57577_TGAC_V2_GENE31210, TP57577_TGAC_V2_GENE34950, TP57577_TGAC_V2_GENE24176, TP57577_TGAC_V2_GENE23417, TP57577_TGAC_V2_GENE19070, TP57577_TGAC_V2_GENE19721, TP57577_TGAC_V2_GENE35089, TP57577_TGAC_V2_GENE35831, TP57577_TGAC_V2_GENE22497

The pathway described above is: pelargonidin conjugates biosynthesis

Identifier: PWY-5139
Pathway class: Anthocyanin Biosynthesis
Part of: superpathway of anthocyanin biosynthesis (from pelargonidin 3-O-glucoside)
Linked pathways: pelargonidin-3,5-di-O-β-D-glucoside -> salvianin biosynthesis
Expected taxonomic range: Magnoliopsida
Expected taxonomic range: Magnoliopsida
References: PMID 10066805, 10845463, 12481098, 11905966, 751641, 680134

Summary (from the reference record of this pathway):
General background: Anthocyanins are produced in two distinguished sets of reactions, the first one (early-stage) leading to the first stable anthocyanidin, i.e. anthocyanidin-3-O-glucosides (anthocyanin biosynthesis) and the second one (late-stage) comprising further modification of those compounds such as glycosylation, acylation and methylation (this pathway). These late-stage reactions are concerned with fine adjustment for a variety of floral color which is diverse and less understood than the steps involved in the early-stage reactions [PMID 10066805] [PMID 10845463]. The decoration of pelargonidin (this pathway) is typical for a variety of plants such as Perilla frutescens, Verbena hybrida, Silene dioica [PMID 10066805] and Dahlia variabilis [PMID 12481098]. Many of the above mentioned plants are characterized by anthocyanins that are intermediately 5-O-glucosylated. About the pathway: All the modifications of the anthocyanidin-3-O-glucosides contribute to the stability of the anthocyanins and/or the refinement of the colors which appear in flowers and fruits. The 5-O-glucosylation of anthocyanidin-3-O-glucosides, catalyzed by the anthocyanin 5-O-glucosyltransferase (5-GT) does not significantly change the color of anthocyanins but is important for further modification of anthocyanin molecules [PMID 11905966] [PMID 10066805]. It has been discussed that these modifications increase the stability and color variation towards purple hues by inter- and intramolecular stacking of the anthocyanins with polyphenols. A significant contribution to intensification of color and color shift towards blue is accomplished by aromatic acylation with hydroxycinnamic acids of the anthocyanin molecules due to a bathochromic shift. The enzyme catalyzing this step, anthocyanin 3-O-glucoside-6"-O-acyltransferase has been characterized in Perilla frutescens [PMID 10845463]. The exact metabolic succession of aromatic acylation (C-ring 3-position, A-ring 5-position) of the anthocyanin glucosides (mono-, diglucoside) is not known and may depend on the species involved (compare salvianin biosynthesis and gentiodelphin biosynthesis). The other type of acylation that commonly contributes to furnish anthocyanins and many other secondary metabolites, i.e. aliphatic acylation, such as malonylation is thought to enhance pigment solubility in water, protect the anthocyanins from enzymatic degradation and facilitates the uptake of anthocyanins into vacuoles. The malonylation of anthocyanins, for instance catalyzed by the anthocyanidin 3-O-glucoside-6"-O-malonyltransferase [PMID 12481098] generally occurs under strict regiocontrol during the late stage of their biosynthesis. Other modifications of the anthocyanins involve further glycosylations catalyzed by anthocyanidin 3-O-glucoside-6"-O-rhamnosyltransferase and anthocyanidin 3-O-rutinoside-5-O-glucosyltransferase [PMID 751641]. Rhamnosylation appears to be a frequent step altering the structure of compounds and the nucleoside has been shown to be produced in plants, e.g. in red campion [PMID 680134].
